# D-Amino acid metabolism - Patella vulgata (common limpet)
KEGG pathway pvul00470
Organism: Patella vulgata (common limpet) (Eukaryotes > Animals > other Protostomes > Mollusks)
Derived from the reference map by orthology, which does not show that the pathway is active here.
Only part of this genome's gene assignments is listed here.
Class: Metabolism > Metabolism of other amino acids

[Reactions]
cis-4-Hydroxy-D-proline => 1-Pyrroline-4-hydroxy-2-carboxylate. cis-4-Hydroxy-D-proline + Oxygen <=> 1-Pyrroline-4-hydroxy-2-carboxylate + Hydrogen peroxide (R04221, EC 1.4.3.3). Catalysed by D-amino-acid oxidase: 126817478.
D-Ornithine => 5-Amino-2-oxopentanoic acid. D-Ornithine + H2O + Oxygen <=> 5-Amino-2-oxopentanoic acid + Ammonia + Hydrogen peroxide (R02457, EC 1.4.3.3). Catalysed by D-amino-acid oxidase: 126817478.
D-Arginine => 5-Guanidino-2-oxopentanoate. D-Arginine + H2O + Oxygen <=> 5-Guanidino-2-oxopentanoate + Ammonia + Hydrogen peroxide (R02923, EC 1.4.3.3). Catalysed by D-amino-acid oxidase: 126817478.
L-Alanine <=> D-Alanine (R00401, EC 5.1.1.1). Catalysed by alanine racemase: 126811933.
D-Aspartate => Oxaloacetate. D-Aspartate + H2O + Oxygen <=> Oxaloacetate + Ammonia + Hydrogen peroxide (R00359, EC 1.4.3.1). Catalysed by D-aspartate oxidase: 126814554, 126817479, 130010391.
D-Glutamine => D-Glutamate. D-Glutamine + H2O <=> D-Glutamate + Ammonia (R01579, EC 3.5.1.2). Catalysed by glutaminase: 126808884.
D-Cysteine => Pyruvate. D-Cysteine + H2O <=> Hydrogen sulfide + Ammonia + Pyruvate (R01874, EC 4.4.1.15). Catalysed by D-cysteine desulfhydrase: 126831436.
D-Proline => 1-Pyrroline-2-carboxylate. D-Proline + Oxygen <=> 1-Pyrroline-2-carboxylate + Hydrogen peroxide (R02894, EC 1.4.3.3). Catalysed by D-amino-acid oxidase: 126817478.
LL-2,6-Diaminoheptanedioate <=> meso-2,6-Diaminoheptanedioate (R02735, EC 5.1.1.7). Catalysed by diaminopimelate epimerase: 126824164.
meso-2,6-Diaminoheptanedioate => L-Lysine. meso-2,6-Diaminoheptanedioate <=> L-Lysine + CO2 (R00451, EC 4.1.1.20). Catalysed by diaminopimelate decarboxylase: 126822038.
